A KEGG organism pathway
Organism: Rhinolophus ferrumequinum (greater horseshoe bat) (Eukaryotes > Animals > Mammals > Chiroptera)
Genes are placed on KEGG's reference pathway by orthology. The organism may not use every step.

Interactions and regulation (reference wiring, genes placed by orthology)
- Key: -> activation, -| inhibition, => induced expression, =| repressed expression, --- binding, -+- dissociation, ..> indirect effect, -/- lost interaction, ... state change.
- CXCL8 group (CXCL8, CXCL9, CXCL10, CXCL11, CXCL12, CXCL16, CXCL14, XCL1, CX3CL1, CCL1, CCL5, CCL16, CCL17, CCL19, CCL20, CCL21, CCL22, CCL24, CCL25, CCL26, CCL27, CCL28, 117022318 [CXCL1_2_3], 117022320 [CXCL1_2_3], 117022321 [CXCL1_2_3], 117021908 [CXCL5_6], 117022489 [IL8], 117021909 [PF4], 117013470 [CCL2], 117013724 [CCL3], 117014057 [CCL3], 117014058 [CCL4], 117014059 [CCL4], 117013620 [CCL8], 117013471 [CCL11], 117013817 [CCL13], 117014039 [CCL14], 117014056 [CCL15_23], 117032101 [CCL27]) -> CXCR3 group (CXCR3, CXCR4, CXCR5, CXCR6, XCR1, CX3CR1, CCR8, CCR6, CCR9, CCR4, CCR7, CCR5, CCR1, CCR3, CCR10, 117025484 [CXCR2], 117025530 [CXCR1], 117036949 [CCR2]) (binding/association)
- CXCR3 group -> JAK2/JAK3; GNAI1/GNAI3/GNAI2
- CXCR3 group is linked to GNAQ (relation type not given)
- JAK2/JAK3 -> STAT1 group (STAT1, STAT2, STAT3, STAT5B) (phosphorylation)
- GNAI1/GNAI3/GNAI2 -| ADCY1 group (ADCY1, ADCY2, ADCY3, ADCY4, ADCY5, ADCY6, ADCY7, ADCY8, ADCY9)
- GNAI1/GNAI3/GNAI2 -> LYN group (LYN, HCK, FGR, SRC)
- GNAI1/GNAI3/GNAI2 -+- GNB1 group (GNB1, GNB2, GNB3, GNB4, GNB5, GNG2, GNG3, GNG4, GNG5, GNG7, GNG8, GNG10, GNG11, GNG12, GNG14, GNG13, GNGT1, GNGT2, 117013994 [GNG5])
- ADCY1 group -> PRKACB/PRKACA via 3',5'-Cyclic AMP
- GNB1 group -> PREX1; PIK3CD group (PIK3CD, PIK3CA, PIK3CB, PIK3R1, PIK3R3, PIK3R2); PLCB1 group (PLCB1, PLCB4, PLCB2, PLCB3, PLCG1, PLCG2)
- PIK3CD group -> HRAS group (HRAS, KRAS, NRAS, 117013636 [HRAS]); PRKCZ (indirect effect)
- PIK3CD group -> AKT3/AKT1/AKT2; PREX1 via Phosphatidylinositol-3,4,5-trisphosphate
- PIK3CD group -> ITK
- PIK3CD group -> PTK2 (phosphorylation)
- PRKCZ -> MAPK1
- HRAS group -> RAF1/BRAF
- RAF1/BRAF -> MAP2K1 (phosphorylation)
- MAP2K1 -> MAPK1 (phosphorylation)
- PREX1 -> RAC1/RAC2/RAC3
- RAC1/RAC2/RAC3 -> PAK1 (indirect effect)
- AKT3/AKT1/AKT2 ..> CHUK/IKBKB/IKBKG (phosphorylation)
- AKT3/AKT1/AKT2 -| GSK3A/GSK3B; FOXO3 (phosphorylation)
- CHUK/IKBKB/IKBKG phosphorylates NFKBIA/NFKBIB
- NFKBIA/NFKBIB -+- NFKB1/RELA
- ITK -> VAV3/VAV2/VAV1
- VAV3/VAV2/VAV1 -> RAC1/RAC2/RAC3; RHOA
- VAV3/VAV2/VAV1 -> CDC42 (indirect effect)
- CDC42 -> PAK1; WAS; the complex of PARD3 + PRKCZ + TIAM1
- RHOA -> ROCK1/ROCK2
- PTK2 -> PXN (phosphorylation)
- PTK2 --- BCAR1
- BCAR1 --- CRK/CRKL
- PLCB1 group -> D-myo-Inositol 1,4,5-trisphosphate
- PLCB1 group -> PRKCB/PRKCD via Diacylglycerol
- PRKCB/PRKCD -> NCF1; PTK2B (indirect effect)
- PTK2B -> the complex of PTK2 + CRK/CRKL + BCAR1 + PXN
- LYN group -> SHC1 group (SHC1, SHC2, SHC3, SHC4); ITK
- LYN group -> PIK3CD group; the complex of DOCK2 + ELMO1; PTK2B; PTK2 (phosphorylation)
- LYN group is linked to PIK3CG/PIK3R6/PIK3R5 (relation type not given)
- SHC1 group --- GRB2
- GRB2 --- SOS2/SOS1
- SOS2/SOS1 -> HRAS group (indirect effect)
- PIK3CG/PIK3R6/PIK3R5 is linked to Phosphatidylinositol-3,4,5-trisphosphate (relation type not given)
- PIK3CG/PIK3R6/PIK3R5 is linked to ITK, PTK2, HRAS group and PRKCZ (relation type not given)
- the complex of DOCK2 + ELMO1 -> RAC1/RAC2/RAC3
- PTK2B --- PXN; CRK/CRKL
- GNAQ is linked to PLCB1 group (relation type not given)
- GRK1 group (GRK1, GRK7, GRK3, GRK2, GRK6, GRK4, GRK5) phosphorylates CXCR3 group
- TIAM1 -> RAC1/RAC2/RAC3
- ARRB2/ARRB1 --- CXCR3 group
- Diacylglycerol -> RASGRP2 (indirect effect)
- RASGRP2 -> RAP1A/RAP1B
- RAP1A/RAP1B -> CDC42 (indirect effect)
- Calcium cation -> RASGRP2 (indirect effect)
- Calcium cation -> PRKCB/PRKCD

Genes
- GRK1 (117021505): rhodopsin kinase GRK1 [K00909; EC 2.7.11.14]
- GRK7 (117036698): LOW QUALITY PROTEIN: rhodopsin kinase GRK7 [K00909; EC 2.7.11.14]
- GRK3 (117017286): beta-adrenergic receptor kinase 2 isoform X1 [K00910; EC 2.7.11.15]
- GRK2 (117030570): beta-adrenergic receptor kinase 1 [K00910; EC 2.7.11.15]
- PIK3CD (117027443): phosphatidylinositol 4,5-bisphosphate 3-kinase catalytic subunit delta isoform isoform X1 [K00922; EC 2.7.1.153]
- PIK3CA (117035064): phosphatidylinositol 4,5-bisphosphate 3-kinase catalytic subunit alpha isoform [K00922; EC 2.7.1.153]
- PIK3CB (117037029): phosphatidylinositol 4,5-bisphosphate 3-kinase catalytic subunit beta isoform [K00922; EC 2.7.1.153]
- PLCG1 (117015909): 1-phosphatidylinositol 4,5-bisphosphate phosphodiesterase gamma-1 isoform X1 [K01116; EC 3.1.4.11]
- BAD (117030073): bcl2-associated agonist of cell death [K02158]
- NFKB1 (117022439): nuclear factor NF-kappa-B p105 subunit isoform X1 [K02580]
- NFKBIB (117034494): NF-kappa-B inhibitor beta [K02581]
- PIK3R1 (117024531): phosphatidylinositol 3-kinase regulatory subunit alpha isoform X1 [K02649]
- PIK3R3 (117027160): phosphoinositide-3-kinase regulatory subunit alpha/beta/delta [K02649]
- PIK3R2 (117038261): phosphatidylinositol 3-kinase regulatory subunit beta isoform X1 [K02649]
- 117013636: GTPase HRas-like [K02833]
- HRAS (117029835): LOW QUALITY PROTEIN: GTPase HRas [K02833]
- GSK3B (117033539): glycogen synthase kinase-3 beta isoform X1 [K03083; EC 2.7.11.26]
- SOS2 (117022939): son of sevenless homolog 2 isoform X1 [K03099]
- SOS1 (117032869): son of sevenless homolog 1 isoform X1 [K03099]
- 117025530: C-X-C chemokine receptor type 2 isoform X1 [K04175]
- CCR1 (117037327): C-C chemokine receptor type 1 [K04176]
- 117036949: C-C chemokine receptor type 2-like [K04177]
- CCR3 (117036986): C-C chemokine receptor type 3 [K04178]
- CCR4 (117037132): C-C chemokine receptor type 4 [K04179]
- CCR5 (117036950): C-C chemokine receptor type 5 [K04180]
- CCR6 (117019052): C-C chemokine receptor type 6 [K04181]
- CCR7 (117013139): C-C chemokine receptor type 7 [K04182]
- CCR8 (117037052): C-C chemokine receptor type 8 [K04183]
- CCR9 (117036999): C-C chemokine receptor type 9 [K04184]
- CCR10 (117013553): C-C chemokine receptor type 10 [K04185]
- CXCR3 (117026661): C-X-C chemokine receptor type 3 [K04188]
- CXCR4 (117026300): C-X-C chemokine receptor type 4 [K04189]
- CXCR5 (117029798): C-X-C chemokine receptor type 5 [K04190]
- CXCR6 (117036563): C-X-C chemokine receptor type 6 [K04191]
- CX3CR1 (117037335): CX3C chemokine receptor 1 isoform X1 [K04192]
- XCR1 (117036626): chemokine XC receptor 1 [K04193]
- PARD3 (117022147): partitioning defective 3 homolog isoform X1 [K04237]
- PRKACB (117027001): cAMP-dependent protein kinase catalytic subunit beta isoform X1 [K04345; EC 2.7.11.11]
- PRKACA (117037860): cAMP-dependent protein kinase catalytic subunit alpha [K04345; EC 2.7.11.11]
- GNG12 (117027381): guanine nucleotide-binding protein G(I)/G(S)/G(O) subunit gamma-12 [K04347]
- GNG14 (117038030): putative guanine nucleotide-binding protein G(I)/G(S)/G(O) subunit gamma-14 [K04347]
- RAP1A (117014781): ras-related protein Rap-1A isoform X1 [K04353]
- GRB2 (117013296): growth factor receptor-bound protein 2 [K04364]
- BRAF (117018062): serine/threonine-protein kinase B-raf isoform X1 [K04365; EC 2.7.11.1]
- RAF1 (117037259): RAF proto-oncogene serine/threonine-protein kinase isoform X1 [K04366; EC 2.7.11.1]
- MAP2K1 (117022968): dual specificity mitogen-activated protein kinase kinase 1 [K04368; EC 2.7.12.2]
- MAPK1 (117017296): mitogen-activated protein kinase 1 [K04371; EC 2.7.11.24]
- RAC1 (117016447): ras-related C3 botulinum toxin substrate 1 [K04392]
- CDC42 (117026985): cell division control protein 42 homolog isoform X1 [K04393]
- PAK1 (117031245): serine/threonine-protein kinase PAK 1 isoform X1 [K04409; EC 2.7.11.1]
- CRK (117012945): adapter molecule crk isoform X1 [K04438]
- CRKL (117017506): crk-like protein [K04438]
- ARRB2 (117012936): beta-arrestin-2 [K04439]
- ARRB1 (117029970): beta-arrestin-1 isoform X1 [K04439]
- JAK2 (117031937): tyrosine-protein kinase JAK2 [K04447; EC 2.7.10.2]
- AKT3 (117018458): RAC-gamma serine/threonine-protein kinase isoform X1 [K04456; EC 2.7.11.1]
- AKT1 (117023560): RAC-alpha serine/threonine-protein kinase isoform X1 [K04456; EC 2.7.11.1]
- AKT2 (117035083): RAC-beta serine/threonine-protein kinase [K04456; EC 2.7.11.1]
- CHUK (117036177): inhibitor of nuclear factor kappa-B kinase subunit alpha isoform X1 [K04467; EC 2.7.11.10]
- RHOA (117036663): transforming protein RhoA [K04513]
- ROCK1 (117011752): rho-associated protein kinase 1 isoform X1 [K04514; EC 2.7.11.39]
- GNB1 (117026721): guanine nucleotide-binding protein G(I)/G(S)/G(T) subunit beta-1 [K04536]
- GNB2 (117025270): guanine nucleotide-binding protein G(I)/G(S)/G(T) subunit beta-2 [K04537]
- GNB4 (117014467): guanine nucleotide-binding protein subunit beta-4 [K04538]
- GNB5 (117023601): guanine nucleotide-binding protein subunit beta-5 [K04539]
- GNG3 (117030010): guanine nucleotide-binding protein G(I)/G(S)/G(O) subunit gamma-3 [K04540]
- GNG4 (117018688): guanine nucleotide-binding protein G(I)/G(S)/G(O) subunit gamma-4 [K04541]
- 117013994: guanine nucleotide-binding protein G(I)/G(S)/G(O) subunit gamma-5-like [K04542]
- GNG5 (117026503): guanine nucleotide-binding protein G(I)/G(S)/G(O) subunit gamma-5 [K04542]
- GNG7 (117037607): guanine nucleotide-binding protein G(I)/G(S)/G(O) subunit gamma-7 [K04543]
- GNG8 (117035136): guanine nucleotide-binding protein G(I)/G(S)/G(O) subunit gamma-8 [K04544]
- GNG10 (117032086): guanine nucleotide-binding protein G(I)/G(S)/G(O) subunit gamma-10 [K04545]
- GNG11 (117012111): guanine nucleotide-binding protein G(I)/G(S)/G(O) subunit gamma-11 [K04546]
- GNG13 (117019395): guanine nucleotide-binding protein G(I)/G(S)/G(O) subunit gamma-13 [K04547]
- GNGT1 (117012455): guanine nucleotide-binding protein G(T) subunit gamma-T1 [K04548]
- GNGT2 (117013107): guanine nucleotide-binding protein G(I)/G(S)/G(O) subunit gamma-T2 [K04549]
- GNAI1 (117012484): guanine nucleotide-binding protein G(i) subunit alpha-1 [K04630]
- GNAI3 (117014645): guanine nucleotide-binding protein G(i) subunit alpha [K04630]
- GNAI2 (117036905): guanine nucleotide-binding protein G(i) subunit alpha-2 [K04630]
- GNAQ (117031869): guanine nucleotide-binding protein G(q) subunit alpha [K04634]
- STAT3 (117013100): signal transducer and activator of transcription 3 isoform X1 [K04692]
- NFKBIA (117024116): NF-kappa-B inhibitor alpha [K04734]
- RELA (117030742): transcription factor p65 isoform X1 [K04735]
- 117025484: C-X-C chemokine receptor type 2-like isoform X1 [K05050]
- 117021909: platelet factor 4-like [K05407]
- 117013724: C-C motif chemokine 3-like [K05408]
- 117014057: C-C motif chemokine 3-like [K05408]
- CXCL9 (117022231): LOW QUALITY PROTEIN: C-X-C motif chemokine 9 [K05416]
- 117022318: growth-regulated protein homolog beta-like [K05505]
- 117022320: growth-regulated protein homolog beta-like [K05505]
- 117022321: growth-regulated protein homolog [K05505]
- 117021908: alveolar macrophage chemotactic factor-like isoform X1 [K05506]
- XCL1 (117015179): lymphotactin [K05507]
- CX3CL1 (117034697): fractalkine [K05508]
- 117014056: C-C motif chemokine 15-like [K05511]
- CCL19 (117031820): C-C motif chemokine 19 isoform X1 [K05512]
- CCL28 (117025047): C-C motif chemokine 28 [K05513]
- CCL1 (117012766): C-C motif chemokine 1 [K05514]
- SRC (117015911): proto-oncogene tyrosine-protein kinase Src isoform X1 [K05704; EC 2.7.10.2]
- PTK2 (117033640): focal adhesion kinase 1 isoform X1 [K05725; EC 2.7.10.2]
- BCAR1 (117034639): LOW QUALITY PROTEIN: breast cancer anti-estrogen resistance protein 1 [K05726]
- VAV3 (117014800): guanine nucleotide exchange factor VAV3 isoform X1 [K05730]
- VAV2 (117031882): guanine nucleotide exchange factor VAV2 isoform X1 [K05730]
- VAV1 (117038345): proto-oncogene vav [K05730]
- TIAM1 (117030926): T-lymphoma invasion and metastasis-inducing protein 1 isoform X1 [K05731]
- WAS (117016439): Wiskott-Aldrich syndrome protein [K05747]
- PXN (117017469): paxillin [K05760]
- LYN (117033683): tyrosine-protein kinase Lyn isoform X1 [K05854; EC 2.7.10.2]
- PLCB1 (117015870): 1-phosphatidylinositol 4,5-bisphosphate phosphodiesterase beta-1 isoform X1 [K05858; EC 3.1.4.11]
- PLCB4 (117015942): 1-phosphatidylinositol 4,5-bisphosphate phosphodiesterase beta-4 isoform X1 [K05858; EC 3.1.4.11]
- PLCB2 (117024110): 1-phosphatidylinositol 4,5-bisphosphate phosphodiesterase beta-2 [K05858; EC 3.1.4.11]
- PLCB3 (117030619): 1-phosphatidylinositol 4,5-bisphosphate phosphodiesterase beta-3 [K05858; EC 3.1.4.11]
- PLCG2 (117034806): 1-phosphatidylinositol 4,5-bisphosphate phosphodiesterase gamma-2 [K05859; EC 3.1.4.11]
- PTK2B (117037602): protein-tyrosine kinase 2-beta isoform X1 [K05871; EC 2.7.10.2]
- PRKCD (117037221): protein kinase C delta type isoform X1 [K06068; EC 2.7.11.13]
- SHC1 (117014851): SHC-transforming protein 1 isoform X1 [K06279]
- IKBKB (117021384): inhibitor of nuclear factor kappa-B kinase subunit beta isoform X1 [K07209; EC 2.7.11.10]
- IKBKG (117020791): NF-kappa-B essential modulator isoform X1 [K07210]
- ITK (117016411): tyrosine-protein kinase ITK/TSK [K07363; EC 2.7.10.2]
- GNB3 (117028938): guanine nucleotide-binding protein G(I)/G(S)/G(T) subunit beta-3 [K07825]
- GNG2 (117023859): guanine nucleotide-binding protein G(I)/G(S)/G(O) subunit gamma-2 isoform X1 [K07826]
- KRAS (117028978): GTPase KRas isoform X1 [K07827]
- NRAS (117014672): GTPase NRas [K07828]
- RAP1B (117028675): ras-related protein Rap-1b [K07836]
- RAC2 (117029121): ras-related C3 botulinum toxin substrate 2 [K07860]
- RAC3 (117012711): ras-related C3 botulinum toxin substrate 3 isoform X1 [K07861]
- NCF1 (117025330): neutrophil cytosol factor 1 isoform X1 [K08011]
- ADCY1 (117012305): adenylate cyclase type 1 isoform X1 [K08041; EC 4.6.1.1]
- ADCY2 (117025090): adenylate cyclase type 2 [K08042; EC 4.6.1.1]
- ADCY3 (117032856): adenylate cyclase type 3 isoform X1 [K08043; EC 4.6.1.1]
- ADCY4 (117024169): adenylate cyclase type 4 isoform X1 [K08044; EC 4.6.1.1]
- ADCY5 (117031053): adenylate cyclase type 5 isoform X1 [K08045; EC 4.6.1.1]
- ADCY6 (117028303): adenylate cyclase type 6 [K08046; EC 4.6.1.1]
- ADCY7 (117034378): adenylate cyclase type 7 isoform X1 [K08047; EC 4.6.1.1]
- ADCY8 (117033942): adenylate cyclase type 8 isoform X1 [K08048; EC 4.6.1.1]
- ADCY9 (117019474): adenylate cyclase type 9 [K08049; EC 4.6.1.1]
- GRK6 (117016850): G protein-coupled receptor kinase 6 isoform X1 [K08291; EC 2.7.11.16]
- GRK4 (117022130): G protein-coupled receptor kinase 4 isoform X1 [K08291; EC 2.7.11.16]
- GRK5 (117035983): G protein-coupled receptor kinase 5 [K08291; EC 2.7.11.16]
- GSK3A (117034539): glycogen synthase kinase-3 alpha [K08822; EC 2.7.11.26]
- FGR (117027522): tyrosine-protein kinase Fgr [K08891; EC 2.7.10.2]
- HCK (117015950): tyrosine-protein kinase HCK isoform X1 [K08893; EC 2.7.10.2]
- FOXO3 (117019600): forkhead box protein O3 [K09408]
- CXCL8 (117022358): interleukin-8 [K10030]
- 117022489: C-X-C motif chemokine 15-like [K10030]
- CXCL12 (117035885): stromal cell-derived factor 1 isoform X1 [K10031]
- CXCL14 (117016956): C-X-C motif chemokine 14 [K10033]
- CXCL16 (117013649): C-X-C motif chemokine 16 [K10035]
- JAK3 (117038244): tyrosine-protein kinase JAK3 isoform X1 [K11218; EC 2.7.10.2]
- STAT1 (117025725): signal transducer and activator of transcription 1-alpha/beta [K11220]
- STAT2 (117028885): signal transducer and activator of transcription 2 [K11221]
- STAT5B (117014073): signal transducer and activator of transcription 5B [K11224]
- RASGRP2 (117029919): RAS guanyl-releasing protein 2 isoform X1 [K12361]
- PREX1 (117015852): phosphatidylinositol-3,4,5-trisphosphate-dependent Rac exchanger 1 protein [K12365]
- ELMO1 (117012287): engulfment and cell motility protein 1 [K12366]
- DOCK2 (117016732): dedicator of cytokinesis protein 2 [K12367]
- CCL5 (117013570): C-C motif chemokine 5 [K12499]
- CXCL10 (117022232): C-X-C motif chemokine 10 [K12671]
- CXCL11 (117022233): LOW QUALITY PROTEIN: C-X-C motif chemokine 11 [K12672]
- 117014058: C-C motif chemokine 4-like [K12964]
- 117014059: C-C motif chemokine 4 [K12964]
- CCL25 (117038006): C-C motif chemokine 25 [K13072]
- 117013470: C-C motif chemokine 2-like [K14624]
- CCL20 (117026136): C-C motif chemokine 20 isoform X1 [K14625]
- CCL21 (117031821): C-C motif chemokine 21 [K16062]
- 117013817: C-C motif chemokine 13-like [K16595]
- 117013620: C-C motif chemokine 8-like [K16596]
- 117013471: eotaxin-like [K16597]
- 117032101: uncharacterized protein LOC117032101 isoform X1 [K16598]
- CCL27 (117032102): C-C motif chemokine 27 [K16598]
- ROCK2 (117033436): rho-associated protein kinase 2 isoform X1 [K17388; EC 2.7.11.39]
- SHC2 (117037962): SHC-transforming protein 2 isoform X1 [K17447]
- SHC3 (117031898): SHC-transforming protein 3 [K17448]
- SHC4 (117023566): SHC-transforming protein 4 isoform X1 [K17449]
- PRKCZ (117026739): protein kinase C zeta type isoform X1 [K18952; EC 2.7.11.13]
- PRKCB (117019414): protein kinase C beta type isoform X1 [K19662; EC 2.7.11.13]
- CCL17 (117034696): C-C motif chemokine 17 [K21083]
- 117014039: C-C motif chemokine 14-like [K21092]
- CCL16 (117014038): C-C motif chemokine 16 [K21093]
- CCL22 (117034635): C-C motif chemokine 22 [K21095]
- CCL26 (117025149): C-C motif chemokine 26 [K21096]
- CCL24 (117025124): C-C motif chemokine 24 [K21097]
- PIK3CG (117012427): phosphatidylinositol 4,5-bisphosphate 3-kinase catalytic subunit gamma isoform [K21289; EC 2.7.1.153]
- PIK3R6 (117012707): phosphoinositide 3-kinase regulatory subunit 6 isoform X1 [K21290]
- PIK3R5 (117013842): phosphoinositide 3-kinase regulatory subunit 5 isoform X1 [K21290]

The pathway described above: Chemokine signaling pathway - Rhinolophus ferrumequinum (greater horseshoe bat)
KEGG pathway rfq04062
Class: Organismal Systems > Immune system
